Organism: Rattus norvegicus (translated from human by orthology)
Evidence: text mining, prediction, high-throughput screens or automatic expansion of pathway diagrams; not curated as such by hand

Text-mined or predicted regulation:
- Gata4 (Transcription factor GATA-4) induces transcription of [this gene product] [ExTRI; PMID 14984931, 15150264, 23714182]
- Nfe2l2 (Nuclear factor erythroid 2-related factor 2) induces transcription of [this gene product] [ExTRI; PMID 16428448, 24704207]
- Esr1 induces transcription of [this gene product] [GEREDB; PMID 20383792]
- Foxa1 regulates transcription of [this gene product] [PAZAR, DoRothEA confidence D; PMID 15465926]
- Nr1i3 (Nuclear receptor subfamily 1 group I member 3) induces transcription of [this gene product] [ExTRI; PMID 23714182]
- Sfpq induces transcription of [this gene product] [ExTRI; PMID 23714182]
- Transcription factors without a cited paper, each regulates transcription of [this gene product]: A0A8I5ZMQ8, Egr1, Runx1, Tfap2c [PAZAR, DoRothEA confidence D]; Rxra [IntAct, DoRothEA confidence D]

Target: Ephx1
Identifier: P07687
Protein name: Epoxide hydrolase 1